Pathway: Cyanoamino acid metabolism - Paracoccus marcusii
KEGG pathway pmau00460
Organism: Paracoccus marcusii (Prokaryotes > Bacteria > Alphaproteobacteria > Paracoccus)
Projected from a reference pathway through KEGG orthologs, so not all of it need apply to this organism.
Class: Metabolism > Metabolism of other amino acids

## Reactions
L-Asparagine => L-Aspartate. L-Asparagine + H2O <=> L-Aspartate + Ammonia (R00485, EC 3.5.1.1). Catalysed by L-asparaginase: ansA (CP157_02994).
3-Cyano-L-alanine => gamma-Glutamyl-beta-cyanoalanine. 3-Cyano-L-alanine + L-Glutamate <=> gamma-Glutamyl-beta-cyanoalanine + H2O (R03970, EC 2.3.2.2). Catalysed by gamma-glutamyltranspeptidase / glutathione hydrolase: ywrD (CP157_01069), acyI (CP157_01983), ggt_1 (CP157_02098), ggt_2 (CP157_03511).
3-Aminopropiononitrile => gamma-Glutamyl-beta-aminopropiononitrile. 3-Aminopropiononitrile + L-Glutamate <=> gamma-Glutamyl-beta-aminopropiononitrile + H2O (R03971, EC 2.3.2.2). Catalysed by gamma-glutamyltranspeptidase / glutathione hydrolase: ywrD, acyI, ggt_1, ggt_2.
Dhurrin => (S)-4-Hydroxymandelonitrile. Dhurrin + H2O <=> (S)-4-Hydroxymandelonitrile + beta-D-Glucose (R10035, EC 3.2.1.21). Catalysed by beta-glucosidase: bglA (CP157_02358).
Glycine <=> L-Serine. 5,10-Methylenetetrahydrofolate + Glycine + H2O <=> Tetrahydrofolate + L-Serine (R00945, EC 2.1.2.1). Catalysed by glycine hydroxymethyltransferase: glyA2 (CP157_01594).
Prunasin => Mandelonitrile. Prunasin + H2O <=> Mandelonitrile + D-Glucose (R02558, EC 3.2.1.21). Catalysed by beta-glucosidase: bglA.
Amygdalin => Prunasin. Prunasin + D-Glucose <=> Amygdalin + H2O (R02985, EC 3.2.1.21). Catalysed by beta-glucosidase: bglA.
Lotaustralin => (2R)-2-Hydroxy-2-methylbutanenitrile. Lotaustralin + H2O <=> (2R)-2-Hydroxy-2-methylbutanenitrile + beta-D-Glucose (R10039, EC 3.2.1.21). Catalysed by beta-glucosidase: bglA.
Linamarin => Acetone cyanohydrin. Linamarin + H2O <=> Acetone cyanohydrin + beta-D-Glucose (R10040, EC 3.2.1.21). Catalysed by beta-glucosidase: bglA.
